Organism: Nitrospira japonica. Proteins placed by automatic annotation (unreviewed entries).

Sub-pathway: IMP from 5-formamido-1-(5-phospho-D-ribosyl)imidazole-4-carboxamide
Step 1 of 1: IMP cyclohydrolase (EC 3.5.4.10); phosphoribosylaminoimidazolecarboxamide formyltransferase (EC 2.1.2.3). Genes: purH (NSJP_3377, A0A1W1I957)
  IMP + H2O = 5-formamido-1-(5-phospho-D-ribosyl)imidazole-4-carboxamide [RHEA:18445]
  (6R)-10-formyltetrahydrofolate + 5-amino-1-(5-phospho-beta-D-ribosyl)imidazole-4-carboxamide = 5-formamido-1-(5-phospho-D-ribosyl)imidazole-4-carboxamide + (6S)-5,6,7,8-tetrahydrofolate [RHEA:22192]

Sub-pathway: N(1)-(5-phospho-D-ribosyl)glycinamide from 5-phospho-alpha-D-ribose 1-diphosphate
Step 1 of 2: amidophosphoribosyltransferase (EC 2.4.2.14). Genes: purF (NSJP_2450, A0A1W1I6I6)
  5-phospho-beta-D-ribosylamine + L-glutamate + diphosphate = 5-phospho-alpha-D-ribose 1-diphosphate + L-glutamine + H2O [RHEA:14905]
Step 2 of 2: phosphoribosylamine--glycine ligase (EC 6.3.4.13). Genes: purD (NSJP_3378, A0A1W1I980)
  5-phospho-beta-D-ribosylamine + glycine + ATP = N(1)-(5-phospho-beta-D-ribosyl)glycinamide + ADP + phosphate + H(+) [RHEA:17453]

Sub-pathway: N(2)-formyl-N(1)-(5-phospho-D-ribosyl)glycinamide from N(1)-(5-phospho-D-ribosyl)glycinamide (10-formyl THF route)
Step 1 of 1: phosphoribosylglycinamide formyltransferase 1 (EC 2.1.2.2). Genes: purN (NSJP_2202, A0A1W1I5V0)
  N(1)-(5-phospho-beta-D-ribosyl)glycinamide + (6R)-10-formyltetrahydrofolate = N(2)-formyl-N(1)-(5-phospho-beta-D-ribosyl)glycinamide + (6S)-5,6,7,8-tetrahydrofolate + H(+) [RHEA:15053]

Sub-pathway: 5-amino-1-(5-phospho-D-ribosyl)imidazole from N(2)-formyl-N(1)-(5-phospho-D-ribosyl)glycinamide
Step 1 of 2: phosphoribosylformylglycinamidine synthase (EC 6.3.5.3). Genes: purL (NSJP_2449, A0A1W1I6R3), purS (NSJP_2447, A0A1W1I6X7)
  N(2)-formyl-N(1)-(5-phospho-beta-D-ribosyl)glycinamide + L-glutamine + ATP + H2O = 2-formamido-N(1)-(5-O-phospho-beta-D-ribosyl)acetamidine + L-glutamate + ADP + phosphate + H(+) [RHEA:17129]
Step 1 of 2: phosphoribosylformylglycinamidine synthase (EC 6.3.5.3); glutaminase (EC 3.5.1.2). Genes: purQ (NSJP_2448, A0A1W1I6J5)
  N(2)-formyl-N(1)-(5-phospho-beta-D-ribosyl)glycinamide + L-glutamine + ATP + H2O = 2-formamido-N(1)-(5-O-phospho-beta-D-ribosyl)acetamidine + L-glutamate + ADP + phosphate + H(+) [RHEA:17129]
  L-glutamine + H2O = L-glutamate + NH4(+) [RHEA:15889]
Step 2 of 2: phosphoribosylformylglycinamidine cyclo-ligase (EC 6.3.3.1). Genes: purM (NSJP_2074, A0A1W1I5H3), purM (NSJP_2201, A0A1W1I6B2)
  2-formamido-N(1)-(5-O-phospho-beta-D-ribosyl)acetamidine + ATP = 5-amino-1-(5-phospho-beta-D-ribosyl)imidazole + ADP + phosphate + H(+) [RHEA:23032]

Sub-pathway: 5-amino-1-(5-phospho-D-ribosyl)imidazole-4-carboxylate from 5-amino-1-(5-phospho-D-ribosyl)imidazole (N5-CAIR route)
Step 1 of 2: 5-(carboxyamino)imidazole ribonucleotide synthase (EC 6.3.4.18). Genes: purK (NSJP_0521, A0A1W1I1I9)
  5-amino-1-(5-phospho-beta-D-ribosyl)imidazole + hydrogencarbonate + ATP = 5-carboxyamino-1-(5-phospho-D-ribosyl)imidazole + ADP + phosphate + 2 H(+) [RHEA:19317]
Step 2 of 2: 5-(carboxyamino)imidazole ribonucleotide mutase (EC 5.4.99.18). Genes: purE (NSJP_0522, A0A1W1I135)
  5-carboxyamino-1-(5-phospho-D-ribosyl)imidazole + H(+) = 5-amino-1-(5-phospho-D-ribosyl)imidazole-4-carboxylate [RHEA:13193]

Sub-pathway: 5-amino-1-(5-phospho-D-ribosyl)imidazole-4-carboxamide from 5-amino-1-(5-phospho-D-ribosyl)imidazole-4-carboxylate
Step 1 of 2: phosphoribosylaminoimidazolesuccinocarboxamide synthase (EC 6.3.2.6). Genes: purC (NSJP_2445, A0A1W1I6I1)
  5-amino-1-(5-phospho-D-ribosyl)imidazole-4-carboxylate + L-aspartate + ATP = (2S)-2-[5-amino-1-(5-phospho-beta-D-ribosyl)imidazole-4-carboxamido]succinate + ADP + phosphate + 2 H(+) [RHEA:22628]
Step 2 of 2: adenylosuccinate lyase (EC 4.3.2.2). Genes: purB (NSJP_2442, A0A1W1I6J9)
  N(6)-(1,2-dicarboxyethyl)-AMP = fumarate + AMP [RHEA:16853]
  (2S)-2-[5-amino-1-(5-phospho-beta-D-ribosyl)imidazole-4-carboxamido]succinate = 5-amino-1-(5-phospho-beta-D-ribosyl)imidazole-4-carboxamide + fumarate [RHEA:23920]

Pathway: IMP biosynthesis via de novo pathway (purine metabolism) in Nitrospira japonica.
